2763645.3 (emmamglass/ProbioticsAndWomensHealth): Lysine biosynthesis
Organism: Lentihominibacter hominis
13 reactions and 22 genes.
The model file names no subsystems; reactions are grouped by the subsystem or pathway that their identifiers have in BiGG, VMH, KEGG or MetaCyc, so a group may be only a fragment of its pathway.
The model names genes by KEGG entries, such as dalk:DSCA_50130. These are probably homologs, not this organism's own genes.

1. N6-(L-1,3-Dicarboxypropyl)-L-Lysine:Nad+ Oxidoreductase (L-Lysine-Forming) (rxn00510_c), EC 1.5.1.7
   Saccharopine + H2O + NAD ⇌ NADH + 2-Oxoglutarate + L-Lysine + H+  (cytosol)
   Genes: dalk:DSCA_50130 or dov:DSCO28_32810 or mgo:AFA91_03875 or csu:CSUB_C1047

2. 2-Aminoadipic Aminotransferase (rxn17384_c), EC 2.6.1.39
   L-2-Aminoadipate + 2-Oxoglutarate ⇌ 2-Oxoadipate + L-Glutamate  (cytosol)
   Genes: mas:Mahau_2250 or bpro:PMF13cell1_04093

3. N-Succinyl-L-2,6-Diaminoheptanedioate:2-Oxoglutarate Amino-Transferase (rxn03087_c), EC 2.6.1.17
   2-Oxoglutarate + N-Succinyl-L-2,6-diaminopimelate ⇌ N-Succinyl-L-2-amino-6-oxopimelate + L-Glutamate  (cytosol)
   Genes: cpro:CPRO_00310

4. Acetyl-L,L-diaminopimelate aminotransferase (rxn03086_c), EC 2.6.1.-
   2-Oxoglutarate + N-acetyl-LL-2,6-diaminopimelate ⇌ L-Glutamate + L-2-Acetamido-6-oxopimelate  (cytosol)

5. Acetyl-CoA:L-2,3,4,5-tetrahydrodipicolinate N2-acetyltransferase (rxn03030_c), EC 2.3.1.89
   tetrahydrodipicolinate + H2O + Acetyl-CoA ⇌ L-2-Acetamido-6-oxopimelate + CoA  (cytosol)
   Genes: shi:Shel_28150

6. N-Succinyl-LL-2,6-diaminoheptanedioate amidohydrolase (rxn01973_c), EC 3.5.1.18
   N-Succinyl-L-2,6-diaminopimelate + H2O ⇌ LL-2,6-Diaminopimelate + Succinate  (cytosol)
   Genes: cpf:CPF_1421 or amij:EQM06_10810

7. DAPE (rxn27789_c), EC 5.1.1.7
   LL-2,6-Diaminopimelate ⇌ meso-2,6-Diaminopimelate  (cytosol)
   Genes: fro:AALO17_08780

8. DAP-decarboxylase (rxn27788_c), EC 4.1.1.20
   meso-2,6-Diaminopimelate + H+ → CO2 + L-Lysine  (cytosol)
   Genes: ciu:G4D55_01870 or caer:CSV91_01285

9. Udp-N-Acetylmuramoyl-L-Alanyl-D-Glutamate:(L)-Meso-2,6-Diaminoheptanedioate Gamma-Ligase (Adp-Forming) (rxn02011_c), EC 6.3.2.13
   ATP + meso-2,6-Diaminopimelate + UDP-N-acetylmuramoyl-L-alanyl-D-glutamate → UDP-N-acetylmuramoyl-L-alanyl-D-gamma-glutamyl-meso-2-6-diaminopimelate + ADP + Phosphate + H+  (cytosol)
   Genes: rho:RHOM_11100

10. UDP-N-acetylmuramoyl-L-alanyl-D-glutamyl-meso-2,6-diaminopimeloyl-D-alanyl-D-alanine synthetase (rxn13914_c), EC 6.3.2.10, 6.3.2.15
   Ala-Ala + UDP-N-acetylmuramoyl-L-alanyl-D-gamma-glutamyl-meso-2-6-diaminopimelate + ATP ⇌ UDP-N-acetylmuramoyl-L-alanyl-D-glutamyl-6-carboxy-L-lysyl-D-alanyl- D-alanine + ADP + Phosphate + H+  (cytosol)
   Genes: slac:SKTS_14590 or halk:CUU95_12670 or amij:EQM06_08820 or hmo:HM1_1592 or rus:RBI_I00307

11. N6-Acetyl-LL-2,6-diaminoheptanedioate amidohydrolase (rxn01972_c), EC 3.5.1.47
   N-acetyl-LL-2,6-diaminopimelate + H2O ⇌ LL-2,6-Diaminopimelate + Acetate  (cytosol)
   Genes: roc:HF520_15070

12. (S)-2,3,4,5-tetrahydropyridine-2,6-dicarboxylate:NAD(P)+ oxidoreductase (rxn27816_c), EC 1.3.1.26
   NAD + tetrahydrodipicolinate ⇌ Dihydrodipicolinate + NADH + H+  (cytosol)
   Genes: amij:EQM06_02025 or csq:CSCA_1717

13. (S)-2,3,4,5-tetrahydropyridine-2,6-dicarboxylate:NAD(P)+ oxidoreductase (rxn27815_c), EC 1.3.1.26
   NADP + tetrahydrodipicolinate ⇌ NADPH + H+ + Dihydrodipicolinate  (cytosol)
   Genes: amij:EQM06_02025 or csq:CSCA_1717

Genes: dalk:DSCA_50130, dov:DSCO28_32810, mgo:AFA91_03875, csu:CSUB_C1047, mas:Mahau_2250, bpro:PMF13cell1_04093, slac:SKTS_14590, halk:CUU95_12670, amij:EQM06_08820, hmo:HM1_1592, rus:RBI_I00307, cpf:CPF_1421, amij:EQM06_10810, shi:Shel_28150, ciu:G4D55_01870, caer:CSV91_01285, rho:RHOM_11100, amij:EQM06_02025, csq:CSCA_1717, cpro:CPRO_00310, fro:AALO17_08780, roc:HF520_15070